# Cytoskeleton organisation > microfilament network > actin organisation

Organism: Brassica rapa
Source: MapMan bin assignment (PLAZA 5.0)

Cytoskeleton organisation > microfilament network > actin organisation > regulator protein (SCAB) (5):
BraA04t18578Z, BraA05t19189Z, BraA07t29505Z, BraA07t29960Z, BraA09t40393Z

Cytoskeleton organisation > microfilament network > actin organisation > regulator protein (CAP1) (3):
- BraA01t00384Z
- BraA03t15369Z
- BraA08t33643Z

Cytoskeleton organisation > microfilament network > actin organisation > regulator protein (WALLIN) (1):
BraA09t37484Z

Identifier: 20.2.3
Parent bin: Cytoskeleton organisation > microfilament network
Child terms with annotated genes: Cytoskeleton organisation > microfilament network > actin organisation > regulator protein (SCAB) (5); Cytoskeleton organisation > microfilament network > actin organisation > regulator protein (CAP1) (3); Cytoskeleton organisation > microfilament network > actin organisation > regulator protein (WALLIN) (1)
